mTOR signaling pathway - Tribolium castaneum (red flour beetle)
KEGG pathway tca04150
Organism: Tribolium castaneum (red flour beetle) (Eukaryotes > Animals > Insects > Coleoptera)
Derived from the reference map by orthology, which does not show that the pathway is active here.
Class: Environmental Information Processing > Signal transduction

Interactions and regulation (reference wiring, genes placed by orthology):
- Key: -> activation, -| inhibition, => induced expression, =| repressed expression, --- binding, -+- dissociation, ..> indirect effect, -/- lost interaction, ... state change.
- mio group (mio, Nup44A, Wdr24, Wdr59, Sec13) -| Iml1/Nprl2/Nprl3
- Iml1/Nprl2/Nprl3 -| RagA-B
- RagA-B --- RagC-D
- mnd/gb/JhI-21 --- CD98hc
- AMP -> AMPKalpha
- AMPKalpha -> the complex of Tsc1/gig + TBC1d7 (phosphorylation)
- AMPKalpha -| mTor (phosphorylation)
- the complex of Tsc1/gig + TBC1d7 -| Rheb/657265 [RHEB]
- Rheb/657265 [RHEB] -> mTor
- mTor --- Lst8; raptor; Tti1
- mTor -> 659034 [CLIP1]; Lpin; S6k (phosphorylation)
- mTor -| Atg1 (phosphorylation)
- S6k -> 655831 [EIF4B]; RpS6/663143 [RP-S6e] (phosphorylation)
- the complex of Lkb1 + Stlk + Mo25 -> AMPKalpha (phosphorylation)
- 660829 [SLC38A9] -> Lamtor1 group (Lamtor1, Lamtor2, Lamtor3, Lamtor4)
- Lamtor1 group -> the complex of RagA-B + RagC-D
- the complex of RagA-B + RagC-D -> mTor
- NtpA group (NtpA, Vha55, Vha44, Vha26, Vha14-1, VhaSFD, 660332 [ATPeV1D], 661586 [ATPeV1D], 103312690 [ATPeV1F], 658882 [ATPeV1G], 662804 [ATPeV1G]) -> Lamtor1 group
- 659174 [FNIP2] --- BHD
- the complex of BHD + 659174 [FNIP2] -> the complex of RagA-B + RagC-D
- Skp2 -| RagA-B (ubiquitination)
- wg group (wg, WntA, Wnt5, Wnt6, Wnt2, Wnt8/D, Wnt4, Wnt10, Wnt11) -> the complex of fz/Fz4/fz2 + arr
- the complex of fz/Fz4/fz2 + arr -> dsh
- dsh -| sgg
- sgg -> the complex of Tsc1/gig + TBC1d7 (phosphorylation)
- fz/Fz4/fz2 --- arr
- ikkb/655324 [IKBKB] -| the complex of Tsc1/gig + TBC1d7 (phosphorylation)
- Pten -| Phosphatidylinositol-3,4,5-trisphosphate (phosphorylation)
- Phosphatidylinositol-3,4,5-trisphosphate -> Pdk1
- Pdk1 -> Akt (phosphorylation)
- Akt -| the complex of Tsc1/gig + TBC1d7 (phosphorylation)
- 103315192 [IGF1]/100142381 [INS] -> InR
- InR -> drk; chico
- drk -> Sos
- Sos -> Ras85D
- Ras85D -> Raf
- Raf -> Dsor1 (phosphorylation)
- Dsor1 -> rl (phosphorylation)
- rl -> S6kII (phosphorylation)
- rl -| the complex of Tsc1/gig + TBC1d7 (phosphorylation)
- S6kII -| the complex of Tsc1/gig + TBC1d7 (phosphorylation)
- chico -> Pi3K92E/Pi3K21B (phosphorylation)
- Pi3K92E/Pi3K21B -> Phosphatidylinositol-3,4,5-trisphosphate
- Pi3K92E/Pi3K21B -> mTor (phosphorylation)
- mTor --- rictor
- mTor -> Rho1/661700 [RHOA]/663316 [RHOA]; 656250 [PRKCA] (phosphorylation)
- rictor --- Sin1
- S6k -| chico (phosphorylation)

Genes:
- mnd (659247): Y+L amino acid transporter 2 [K13780]
- gb (663903): Y+L amino acid transporter 2 [K13780]
- JhI-21 (662259): large neutral amino acids transporter small subunit 2 [K13780]
- CD98hc (662487): neutral and basic amino acid transport protein rBAT [K06519]
- 660829: sodium-coupled neutral amino acid transporter 9-like [K14995]
- NtpA (663322): NtpA [K02145; EC 7.1.2.2]
- Vha55 (656208): V-type proton ATPase subunit B [K02147]
- Vha44 (661302): V-type proton ATPase subunit C [K02148]
- 660332: V-type proton ATPase subunit D [K02149]
- 661586: V-type proton ATPase subunit D [K02149]
- Vha26 (659201): V-type proton ATPase subunit E [K02150]
- Vha14-1 (663894): V-type proton ATPase subunit F [K02151]
- 103312690: V-type proton ATPase subunit F [K02151]
- 658882: V-type proton ATPase subunit G [K02152]
- 662804: V-type proton ATPase subunit G [K02152]
- VhaSFD (657235): V-type proton ATPase subunit H [K02144]
- Lamtor1 (655763): ragulator complex protein LAMTOR1 [K20397]
- Lamtor2 (656285): ragulator complex protein LAMTOR2 homolog [K20398]
- Lamtor3 (656723): ragulator complex protein LAMTOR3 [K04370]
- Lamtor4 (662805): ragulator complex protein LAMTOR4 homolog [K20399]
- BHD (656583): folliculin [K09594]
- 659174: folliculin-interacting protein 1 [K20401]
- RagA-B (656214): ras-related GTP-binding protein A [K16185]
- RagC-D (655039): ras-related GTP-binding protein C [K16186]
- mio (657122): missing oocyte-like protein [K20407]
- Nup44A (661803): nucleoporin SEH1 [K14299]
- Wdr24 (655155): WD repeat-containing protein 24 [K20408]
- Wdr59 (659724): WD repeat-containing protein 59 [K20409]
- Sec13 (657583): protein SEC13 homolog [K14004]
- Iml1 (658605): DEP domain-containing protein 5 [K20404]
- Nprl2 (655787): nitrogen permease regulator 2-like protein [K20405]
- Nprl3 (659197): nitrogen permease regulator 3-like protein [K20406]
- Skp2 (657905): S-phase kinase-associated protein 2 [K03875]
- raptor (658299): regulatory-associated protein of mTOR [K07204]
- mTor (660499): serine/threonine-protein kinase mTOR [K07203; EC 2.7.11.1]
- Lst8 (661740): target of rapamycin complex subunit lst8 [K08266]
- Tti1 (655180): TELO2-interacting protein 1 homolog [K20403]
- 659034: CAP-Gly domain-containing linker protein 1 [K10421]
- Lpin (664486): phosphatidate phosphatase LPIN3 [K15728; EC 3.1.3.4]
- Atg1 (659114): serine/threonine-protein kinase unc-51 [K08269; EC 2.7.11.1]
- eIF-4E (662295): eukaryotic initiation factor 4E [K03259]
- eIF4EHP (658700): eukaryotic initiation factor 4E [K03259]
- S6k (661481): ribosomal protein S6 kinase beta-2 [K04688; EC 2.7.11.1]
- 655831: eukaryotic translation initiation factor 4B [K03258]
- 663143: 40S ribosomal protein S6 [K02991]
- RpS6 (656796): ribosomal protein S6 [K02991]
- Stlk (663780): STE20-related kinase adapter protein alpha [K08271]
- Lkb1 (662493): polarization-related protein LKB1 [K07298; EC 2.7.11.1]
- Mo25 (657189): protein Mo25 [K08272]
- AMPKalpha (663357): SNF1A/AMP-activated protein kinase [K07198; EC 2.7.11.31]
- Tsc1 (662868): hamartin [K07206]
- gig (660002): tuberin [K07207]
- TBC1d7 (655458): TBC1 domain family member 7 [K20396]
- Rheb (659244): GTP-binding protein Rheb [K07208]
- 657265: GTP-binding protein Rheb homolog [K07208]
- wg (656348): wingless [K03209]
- WntA (661650): protein Wnt-1 [K00408]
- Wnt5 (663552): protein Wnt-5b [K00444]
- Wnt6 (656429): Wnt6 protein [K00445]
- Wnt2 (661936): protein Wnt-7b [K00572]
- Wnt8/D (660084): protein Wnt-8a [K00714]
- Wnt4 (656264): protein Wnt-4 [K01064]
- Wnt10 (656598): protein Wnt-10a [K01357]
- Wnt11 (657726): protein Wnt-11b-1 [K01384]
- fz (663095): frizzled [K02432]
- Fz4 (655955): frizzled 4 [K02354]
- fz2 (656499): frizzled 2 [K02375]
- arr (664383): low-density lipoprotein receptor-related protein 6 [K03068]
- dsh (655946): segment polarity protein dishevelled homolog DVL-3 [K02353]
- sgg (664299): shaggy [K03083; EC 2.7.11.26]
- 655324: inhibitor of nuclear factor kappa-B kinase subunit beta [K07209; EC 2.7.11.10]
- ikkb (658393): inhibitor of nuclear factor kappa-B kinase subunit beta [K07209; EC 2.7.11.10]
- 100142381: insulin-like peptide [K04526]
- 103315192: uncharacterized LOC103315192 [K05459]
- InR (661524): insulin-like receptor [K04527; EC 2.7.10.1]
- drk (658522): protein enhancer of sevenless 2B [K04364]
- Sos (662194): protein son of sevenless [K03099]
- Ras85D (663464): ras-like protein 1 [K07827]
- Raf (655334): raf kinase, effector of Ras [K04365; EC 2.7.11.1]
- Dsor1 (661995): dual specificity mitogen-activated protein kinase kinase dSOR1 [K04368; EC 2.7.12.2]
- rl (655225): mitogen-activated protein kinase 1 [K04371; EC 2.7.11.24]
- S6kII (664211): ribosomal protein S6 kinase 2 beta [K04373; EC 2.7.11.1]
- chico (103313904): insulin receptor substrate 1 [K16172]
- Pi3K21B (100141888): phosphatidylinositol 3-kinase regulatory subunit alpha [K02649]
- Pi3K92E (657286): phosphatidylinositol 4,5-bisphosphate 3-kinase catalytic subunit delta isoform [K00922; EC 2.7.1.153]
- Pten (663870): phosphatidylinositol 3,4,5-trisphosphate 3-phosphatase and dual-specificity protein phosphatase PTEN [K01110; EC 3.1.3.16, 3.1.3.48, 3.1.3.67]
- Pdk1 (661920): 3-phosphoinositide-dependent protein kinase 1 [K06276; EC 2.7.11.1]
- Akt (656423): RAC serine/threonine-protein kinase [K04456; EC 2.7.11.1]
- Sin1 (659295): target of rapamycin complex 2 subunit MAPKAP1 [K20410]
- rictor (657987): rapamycin-insensitive companion of mTOR [K08267]
- 661700: ras-like GTP-binding protein Rho1 [K04513]
- Rho1 (663337): Ras-like GTP-binding protein Rho1 [K04513]
- 663316: ras-like GTP-binding protein rhoA [K04513]
- 656250: protein kinase C, brain isozyme-like [K02677; EC 2.7.11.13]
